A KEGG organism pathway
Organism: Methylobacterium durans (Prokaryotes > Bacteria > Alphaproteobacteria > Methylobacterium)
Genes are placed on KEGG's reference pathway by orthology. The organism may not use every step.

Genes
  mfd (DK389_27350): transcription-repair coupling factor [K03723; EC 5.6.2.4]
  DK389_29230: excinuclease ABC subunit A [K03701]
  DK389_15585: excinuclease ABC subunit B [K03702]
  DK389_31545: excinuclease ABC subunit C [K03703]
  DK389_10415: ATP-dependent DNA helicase [K03657; EC 5.6.2.4]
  DK389_08735: DNA polymerase I [K02335; EC 2.7.7.7]
  DK389_17320: DNA ligase (NAD(+)) LigA [K01972; EC 6.5.1.2]

Name of this pathway: Nucleotide excision repair - Methylobacterium durans
KEGG pathway mets03420
Class: Genetic Information Processing > Replication and repair

Nucleotide excision repair (NER) is a mechanism to recognize and repair bulky DNA damage caused by compounds, environmental carcinogens, and exposure to UV-light. In humans hereditary defects in the NER pathway are linked to at least three diseases: xeroderma pigmentosum (XP), Cockayne syndrome (CS), and trichothiodystrophy (TTD). The repair of damaged DNA involves at least 30 polypeptides within two different sub-pathways of NER known as transcription-coupled repair (TCR-NER) and global genome repair (GGR-NER). TCR refers to the expedited repair of lesions located in the actively transcribed strand of genes by RNA polymerase II (RNAP II). In GGR-NER the first step of damage recognition involves XPC-hHR23B complex together with XPE complex (in prokaryotes, uvrAB complex). The following steps of GGR-NER and TCR-NER are similar.
